Pathway: O-Antigen nucleotide sugar biosynthesis - Saimiri boliviensis boliviensis (Bolivian squirrel monkey)
KEGG pathway sbq00541
Organism: Saimiri boliviensis boliviensis (Bolivian squirrel monkey) (Eukaryotes > Animals > Mammals > Primates)
Projected from a reference pathway through KEGG orthologs, so not all of it need apply to this organism.
Class: Metabolism > Glycan biosynthesis and metabolism

CMP-Neu5Ac/Neu5Gc biosynthesis, animals, UDP-GlcNAc => CMP-Neu5Ac => CMP-Neu5Gc (module M00955, complete in this genome):
1. UDP-N-acetyl-alpha-D-glucosamine => N-Acetyl-D-mannosamine. UDP-N-acetyl-alpha-D-glucosamine + H2O <=> N-Acetyl-D-mannosamine + UDP (R00414, EC 3.2.1.183). Catalysed by bifunctional UDP-N-acetylglucosamine 2-epimerase / N-acetylmannosamine kinase: GNE (101043530).
2. N-Acetyl-D-mannosamine => N-Acetyl-D-mannosamine 6-phosphate. ATP + N-Acetyl-D-mannosamine <=> ADP + N-Acetyl-D-mannosamine 6-phosphate (R02705, EC 2.7.1.60). Catalysed by bifunctional UDP-N-acetylglucosamine 2-epimerase / N-acetylmannosamine kinase: GNE.
3. N-Acetyl-D-mannosamine 6-phosphate <=> N-Acetylneuraminate 9-phosphate. N-Acetylneuraminate 9-phosphate + Orthophosphate <=> N-Acetyl-D-mannosamine 6-phosphate + Phosphoenolpyruvate + H2O (R04435, EC 2.5.1.56, 2.5.1.57). Catalysed by sialic acid synthase: NANS (101027621).
4. N-Acetylneuraminate 9-phosphate => N-Acetylneuraminate. N-Acetylneuraminate 9-phosphate + H2O <=> N-Acetylneuraminate + Orthophosphate (R01805, EC 3.1.3.29). Catalysed by N-acylneuraminate-9-phosphatase: NANP (101047872).
5. N-Acetylneuraminate <=> CMP-N-acetylneuraminate. CTP + N-Acetylneuraminate <=> Diphosphate + CMP-N-acetylneuraminate (R01117, EC 2.7.7.43). Catalysed by N-acylneuraminate/3-deoxy-D-glycero-D-galacto-nononate cytidylyltransferase: CMAS (101042258).
6. CMP-N-acetylneuraminate => CMP-N-glycoloylneuraminate. Reaction R01115. No gene is listed for this step.

GDP-L-Fuc biosynthesis, GDP-Man => GDP-L-Fuc (module M01016, complete in this genome):
1. GDP-mannose => GDP-4-dehydro-6-deoxy-D-mannose. GDP-mannose <=> GDP-4-dehydro-6-deoxy-D-mannose + H2O (R00888, EC 4.2.1.47). Catalysed by GDPmannose 4,6-dehydratase: GMDS (101050214).
2. GDP-4-dehydro-6-deoxy-D-mannose => GDP-L-fucose. GDP-L-fucose + NADP+ <=> GDP-4-dehydro-6-deoxy-D-mannose + NADPH + H+ (R05692, EC 1.1.1.271). Catalysed by GDP-L-fucose synthase: TSTA3 (101031649).

Further reactions:
* UDP-glucose => UDP-glucuronate. UDP-glucose + H2O + 2 NAD+ <=> UDP-glucuronate + 2 NADH + 2 H+ (R00286, EC 1.1.1.22). Catalysed by UDPglucose 6-dehydrogenase: UGDH (101036525).
* dTDP-glucose => dTDP-4-oxo-6-deoxy-D-glucose. dTDP-glucose <=> dTDP-4-oxo-6-deoxy-D-glucose + H2O (R06513, EC 4.2.1.46). Catalysed by dTDP-glucose 4,6-dehydratase: TGDS (101048847).
* D-Mannose 6-phosphate => 3-Deoxy-D-glycero-D-galacto-non-2-ulopyranosonate 9-phosphate. Phosphoenolpyruvate + D-Mannose 6-phosphate + H2O <=> 3-Deoxy-D-glycero-D-galacto-non-2-ulopyranosonate 9-phosphate + Orthophosphate (R11439, EC 2.5.1.132). Catalysed by sialic acid synthase: NANS.
* 3-Deoxy-D-glycero-D-galacto-non-2-ulopyranosonate => CMP-3-deoxy-D-glycero-D-galacto-non-2-ulopyranosonate. CTP + 3-Deoxy-D-glycero-D-galacto-non-2-ulopyranosonate <=> Diphosphate + CMP-3-deoxy-D-glycero-D-galacto-non-2-ulopyranosonate (R11441, EC 2.7.7.92). Catalysed by N-acylneuraminate/3-deoxy-D-glycero-D-galacto-nononate cytidylyltransferase: CMAS.
* D-Mannose 1-phosphate <=> GDP-mannose. GTP + D-Mannose 1-phosphate <=> Diphosphate + GDP-mannose (R00885, EC 2.7.7.13). Catalysed by mannose-1-phosphate guanylyltransferase: GMPPA (101046914), GMPPB (101047504).
* N-Glycoloyl-neuraminate <=> CMP-N-glycoloylneuraminate. CTP + N-Glycoloyl-neuraminate <=> Diphosphate + CMP-N-glycoloylneuraminate (R04215, EC 2.7.7.43). Catalysed by N-acylneuraminate/3-deoxy-D-glycero-D-galacto-nononate cytidylyltransferase: CMAS.
* Ferricytochrome b5 => Ferrocytochrome b5. NADH + 2 Ferricytochrome b5 <=> NAD+ + 2 Ferrocytochrome b5 + H+ (R00100, EC 1.6.2.2). Catalysed by cytochrome-b5 reductase: 101028337, 101036918, 101039732, 101052469, 101054322.
* N-Acetylneuraminate => N-Acetyl-D-mannosamine. N-Acetylneuraminate <=> N-Acetyl-D-mannosamine + Pyruvate (R01811, EC 4.1.3.3). Catalysed by N-acetylneuraminate lyase: NPL (101037350).
* D-Glucose 1-phosphate <=> UDP-glucose. UTP + D-Glucose 1-phosphate <=> Diphosphate + UDP-glucose (R00289, EC 2.7.7.9). Catalysed by UTP--glucose-1-phosphate uridylyltransferase: UGP2 (101040416).
* N-Acetyl-alpha-D-glucosamine 1-phosphate => UDP-N-acetyl-alpha-D-glucosamine. UTP + N-Acetyl-alpha-D-glucosamine 1-phosphate <=> Diphosphate + UDP-N-acetyl-alpha-D-glucosamine (R00416, EC 2.7.7.23). Catalysed by UDP-N-acetylglucosamine/UDP-N-acetylgalactosamine diphosphorylase: UAP1 (101046300), UAP1L1 (101054466).

Modules complete in this genome:
* CMP-Neu5Ac/Neu5Gc biosynthesis, animals, UDP-GlcNAc => CMP-Neu5Ac => CMP-Neu5Gc (M00955)
* GDP-L-Fuc biosynthesis, GDP-Man => GDP-L-Fuc (M01016)
